MapMan bin: Nucleotide metabolism > purines > phosphotransfers > guanylate kinase
Species: Saccharum spontaneum
Database: MapMan bin assignment (PLAZA 5.0)
Identifier: 6.1.4.2
Parent bin: Nucleotide metabolism > purines > phosphotransfers

Genes assigned to this bin (10):
Sspon.01G0008530-1A Sspon.01G0008530-2B Sspon.02G0044350-1B Sspon.02G0044350-1P Sspon.01G0037700-1B Sspon.02G0044350-1T Sspon.02G0044350-3D Sspon.01G0008530-3D Sspon.01G0052730-1C Sspon.02G0044350-2C
